One subsystem of 157792.3 (emmamglass/ProbioticsAndWomensHealth), a genome-scale metabolic model of Halopseudomonas xiamenensis: 4 reactions and 3 genes.
The model file names no subsystems; reactions are grouped by the subsystem or pathway that their identifiers have in BiGG, VMH, KEGG or MetaCyc, so a group may be only a fragment of its pathway.
Identifiers like phy:AJ81_01115 are KEGG genes, often of other species, which seem to stand in for this genome's matching genes.

- (2R,3R,4S,5S,6R)-2,3,4,5,6-pentahydroxycyclohexanone ⇌ 2-Inosose in the cytosol. 2,4,6/3,5-pentahydroxycyclohexanone 2-isomerase (EC 5.3.99.-, 5.3.99.11), encoded by phy:AJ81_01115.
- Phytate + H2O ⇌ Inositol 1,2,4,5,6-pentakisphosphate + Phosphate in the cytosol. Myo-Inositol-Hexaphosphate 3-Phosphohydrolase (EC 3.1.3.62, 3.1.3.8), encoded by psh:Psest_2416.
- Inositol 1-phosphate + H2O → L-Inositol + Phosphate in the cytosol. 1D-myo-Inositol 1-phosphate phosphohydrolase (EC 3.1.3.25), encoded by pre:PCA10_11300.
- Inositol 4-phosphate + H2O → Phosphate + L-Inositol in the cytosol. 1D-myo-Inositol 4-phosphate phosphohydrolase (EC 3.1.3.25), encoded by pre:PCA10_11300.

Subsystem: Inositol phosphate metabolism